Pathway: Taurine and hypotaurine metabolism - Microbulbifer celer
KEGG pathway mcel00430
Organism: Microbulbifer celer (Prokaryotes > Bacteria > other Gammaproteobacteria > Microbulbifer)
Genes are placed on KEGG's reference pathway by orthology. The organism may not use every step.
Class: Metabolism > Metabolism of other amino acids

Phosphate acetyltransferase-acetate kinase pathway, acetyl-CoA => acetate (module M00579, complete in this genome)
1. Acetyl-CoA <=> Acetyl phosphate. Acetyl-CoA + Orthophosphate <=> CoA + Acetyl phosphate (R00230, EC 2.3.1.8). Catalysed by phosphate acetyltransferase: pta (LPW13_06985).
2. Acetyl phosphate <=> Acetate. ATP + Acetate <=> ADP + Acetyl phosphate (R00315, EC 2.7.2.1). Catalysed by acetate kinase: LPW13_06990.

Further reactions
  L-Cysteate => Taurine. L-Cysteate <=> Taurine + CO2 (R01682, EC 4.1.1.15). Catalysed by glutamate decarboxylase: LPW13_13795.
  L-Glutamate => 2-Oxoglutarate. L-Glutamate + NAD+ + H2O <=> 2-Oxoglutarate + Ammonia + NADH + H+ (R00243, EC 1.4.1.2). Catalysed by glutamate dehydrogenase: LPW13_07990.
  Taurine => 5-L-Glutamyl-taurine. (5-L-Glutamyl)-peptide + Taurine <=> Peptide + 5-L-Glutamyl-taurine (R01687, EC 2.3.2.2). Catalysed by gamma-glutamyltranspeptidase / glutathione hydrolase: ggt (LPW13_09355), ggt (LPW13_16440).
  L-Alanine <=> Pyruvate. L-Alanine + NAD+ + H2O <=> Pyruvate + Ammonia + NADH + H+ (R00396, EC 1.4.1.1). Catalysed by alanine dehydrogenase: ald (LPW13_03635).
  3-Sulfino-L-alanine => Hypotaurine. 3-Sulfino-L-alanine <=> Hypotaurine + CO2 (R02466, EC 4.1.1.15). Catalysed by glutamate decarboxylase: LPW13_13795.

Modules complete in this genome
  Phosphate acetyltransferase-acetate kinase pathway, acetyl-CoA => acetate (M00579)
